A KEGG organism pathway
Organism: Microbulbifer celer (Prokaryotes > Bacteria > other Gammaproteobacteria > Microbulbifer)
Projected from a reference pathway through KEGG orthologs, so not all of it need apply to this organism.

## Reaction sequence 1
1. L-Leucine <=> 4-Methyl-2-oxopentanoate. L-Leucine + 2-Oxoglutarate <=> 4-Methyl-2-oxopentanoate + L-Glutamate (R01090, EC 2.6.1.42). Catalysed by branched-chain amino acid aminotransferase: LPW13_11355, LPW13_18045.
2. 4-Methyl-2-oxopentanoate + Enzyme N6-(lipoyl)lysine => [Dihydrolipoyllysine-residue (2-methylpropanoyl)transferase] S-(3-methylbutanoyl)dihydrolipoyllysine. 4-Methyl-2-oxopentanoate + Thiamin diphosphate <=> 3-Methyl-1-hydroxybutyl-ThPP + CO2 (R07601, EC 1.2.4.4). Catalysed by 2-oxoisovalerate dehydrogenase E1 component subunit alpha: pdhA (LPW13_15880); 2-oxoisovalerate dehydrogenase E1 component subunit beta: LPW13_15885. Then: 3-Methyl-1-hydroxybutyl-ThPP + Enzyme N6-(lipoyl)lysine <=> [Dihydrolipoyllysine-residue (2-methylpropanoyl)transferase] S-(3-methylbutanoyl)dihydrolipoyllysine + Thiamin diphosphate (R07602, EC 1.2.4.4). Catalysed by 2-oxoisovalerate dehydrogenase E1 component subunit alpha: pdhA; 2-oxoisovalerate dehydrogenase E1 component subunit beta: LPW13_15885.
3. [Dihydrolipoyllysine-residue (2-methylpropanoyl)transferase] S-(3-methylbutanoyl)dihydrolipoyllysine => 3-Methylbutanoyl-CoA + Enzyme N6-(dihydrolipoyl)lysine. 3-Methylbutanoyl-CoA + Enzyme N6-(dihydrolipoyl)lysine <=> CoA + [Dihydrolipoyllysine-residue (2-methylpropanoyl)transferase] S-(3-methylbutanoyl)dihydrolipoyllysine (R04097, EC 2.3.1.168). Catalysed by 2-oxoisovalerate dehydrogenase E2 component (dihydrolipoyl transacylase): LPW13_15890.
4. Enzyme N6-(dihydrolipoyl)lysine => Enzyme N6-(lipoyl)lysine. Enzyme N6-(dihydrolipoyl)lysine + NAD+ <=> Enzyme N6-(lipoyl)lysine + NADH + H+ (R07618, EC 1.8.1.4). Catalysed by dihydrolipoyl dehydrogenase: lpdA (LPW13_03405).
5. From the product of step 3: 3-Methylbutanoyl-CoA => 3-Methylcrotonyl-CoA. 3-Methylbutanoyl-CoA + FAD <=> 3-Methylcrotonyl-CoA + FADH2 (R04095, EC 1.3.8.4, 1.3.8.7). Catalysed by acyl-CoA dehydrogenase: LPW13_02335, LPW13_09270; isovaleryl-CoA dehydrogenase: LPW13_17300.
6. 3-Methylcrotonyl-CoA => 3-Methylglutaconyl-CoA. ATP + 3-Methylcrotonyl-CoA + HCO3- <=> ADP + Orthophosphate + 3-Methylglutaconyl-CoA (R04138, EC 6.4.1.4). Catalysed by 3-methylcrotonyl-CoA carboxylase alpha subunit: LPW13_17280; 3-methylcrotonyl-CoA carboxylase beta subunit: LPW13_17295.
7. 3-Methylglutaconyl-CoA <=> (S)-3-Hydroxy-3-methylglutaryl-CoA. (S)-3-Hydroxy-3-methylglutaryl-CoA <=> 3-Methylglutaconyl-CoA + H2O (R02085, EC 4.2.1.18). Catalysed by methylglutaconyl-CoA hydratase: LPW13_17290.
8. (S)-3-Hydroxy-3-methylglutaryl-CoA => Acetoacetate. (S)-3-Hydroxy-3-methylglutaryl-CoA <=> Acetyl-CoA + Acetoacetate (R01360, EC 4.1.3.4). Catalysed by hydroxymethylglutaryl-CoA lyase: LPW13_17275.

## Further reactions
L-Leucine <=> 4-Methyl-2-oxopentanoate. L-Leucine + H2O + NAD+ <=> 4-Methyl-2-oxopentanoate + Ammonia + NADH + H+ (R01088, EC 1.4.1.9). Catalysed by leucine dehydrogenase: LPW13_05400.
3-Methyl-2-oxobutanoic acid + Thiamin diphosphate => 2-Methyl-1-hydroxypropyl-ThPP. 3-Methyl-2-oxobutanoic acid + Thiamin diphosphate <=> 2-Methyl-1-hydroxypropyl-ThPP + CO2 (R07599, EC 1.2.4.4). Catalysed by 2-oxoisovalerate dehydrogenase E1 component subunit alpha: pdhA; 2-oxoisovalerate dehydrogenase E1 component subunit beta: LPW13_15885.
2-Methyl-1-hydroxypropyl-ThPP + Enzyme N6-(lipoyl)lysine <=> [Dihydrolipoyllysine-residue (2-methylpropanoyl)transferase] S-(2-methylpropanoyl)dihydrolipoyllysine + Thiamin diphosphate (R07600, EC 1.2.4.4). Catalysed by 2-oxoisovalerate dehydrogenase E1 component subunit alpha: pdhA; 2-oxoisovalerate dehydrogenase E1 component subunit beta: LPW13_15885.
(S)-3-Methyl-2-oxopentanoic acid + Thiamin diphosphate => 2-Methyl-1-hydroxybutyl-ThPP. (S)-3-Methyl-2-oxopentanoic acid + Thiamin diphosphate <=> 2-Methyl-1-hydroxybutyl-ThPP + CO2 (R07603, EC 1.2.4.4). Catalysed by 2-oxoisovalerate dehydrogenase E1 component subunit alpha: pdhA; 2-oxoisovalerate dehydrogenase E1 component subunit beta: LPW13_15885.
Enzyme N6-(lipoyl)lysine + 2-Methyl-1-hydroxybutyl-ThPP => [Dihydrolipoyllysine-residue (2-methylpropanoyl)transferase] S-(2-methylbutanoyl)dihydrolipoyllysine + Thiamin diphosphate. 2-Methyl-1-hydroxybutyl-ThPP + Enzyme N6-(lipoyl)lysine <=> [Dihydrolipoyllysine-residue (2-methylpropanoyl)transferase] S-(2-methylbutanoyl)dihydrolipoyllysine + Thiamin diphosphate (R07604, EC 1.2.4.4). Catalysed by 2-oxoisovalerate dehydrogenase E1 component subunit alpha: pdhA; 2-oxoisovalerate dehydrogenase E1 component subunit beta: LPW13_15885.
[Dihydrolipoyllysine-residue (2-methylpropanoyl)transferase] S-(2-methylbutanoyl)dihydrolipoyllysine => (S)-2-Methylbutanoyl-CoA + Enzyme N6-(dihydrolipoyl)lysine. (S)-2-Methylbutanoyl-CoA + Enzyme N6-(dihydrolipoyl)lysine <=> CoA + [Dihydrolipoyllysine-residue (2-methylpropanoyl)transferase] S-(2-methylbutanoyl)dihydrolipoyllysine (R03174, EC 2.3.1.168). Catalysed by 2-oxoisovalerate dehydrogenase E2 component (dihydrolipoyl transacylase): LPW13_15890.
(S)-2-Methylbutanoyl-CoA => 2-Methylbut-2-enoyl-CoA. (S)-2-Methylbutanoyl-CoA + Acceptor <=> 2-Methylbut-2-enoyl-CoA + Reduced acceptor (R03172, EC 1.3.8.7). Catalysed by acyl-CoA dehydrogenase: LPW13_02335, LPW13_09270.
2-Methylbut-2-enoyl-CoA => (2S,3S)-3-Hydroxy-2-methylbutanoyl-CoA. (2S,3S)-3-Hydroxy-2-methylbutanoyl-CoA <=> 2-Methylbut-2-enoyl-CoA + H2O (R04204, EC 4.2.1.17). Catalysed by 3-hydroxyacyl-CoA dehydrogenase / enoyl-CoA hydratase / 3-hydroxybutyryl-CoA epimerase / enoyl-CoA isomerase: fadB (LPW13_08505).
(2S,3S)-3-Hydroxy-2-methylbutanoyl-CoA <=> 2-Methylacetoacetyl-CoA. (2S,3S)-3-Hydroxy-2-methylbutanoyl-CoA + NAD+ <=> 2-Methylacetoacetyl-CoA + NADH + H+ (R04203, EC 1.1.1.35). Catalysed by 3-hydroxyacyl-CoA dehydrogenase / enoyl-CoA hydratase / 3-hydroxybutyryl-CoA epimerase / enoyl-CoA isomerase: fadB.
2-Methylacetoacetyl-CoA => Propanoyl-CoA + Acetyl-CoA. Propanoyl-CoA + Acetyl-CoA <=> CoA + 2-Methylacetoacetyl-CoA (R00927, EC 2.3.1.16). Catalysed by acetyl-CoA acyltransferase: fadA (LPW13_08500), LPW13_09240.
Acetyl-CoA <=> Acetoacetyl-CoA. 2 Acetyl-CoA <=> CoA + Acetoacetyl-CoA (R00238, EC 2.3.1.16, 2.3.1.9). Catalysed by acetyl-CoA C-acetyltransferase: LPW13_02790, LPW13_09240; acetyl-CoA acyltransferase: fadA, LPW13_09240.
[Dihydrolipoyllysine-residue (2-methylpropanoyl)transferase] S-(2-methylpropanoyl)dihydrolipoyllysine => 2-Methylpropanoyl-CoA + Enzyme N6-(dihydrolipoyl)lysine. 2-Methylpropanoyl-CoA + Enzyme N6-(dihydrolipoyl)lysine <=> CoA + [Dihydrolipoyllysine-residue (2-methylpropanoyl)transferase] S-(2-methylpropanoyl)dihydrolipoyllysine (R02662, EC 2.3.1.168). Catalysed by 2-oxoisovalerate dehydrogenase E2 component (dihydrolipoyl transacylase): LPW13_15890.
2-Methylpropanoyl-CoA => 2-Methylprop-2-enoyl-CoA. 2-Methylpropanoyl-CoA + Acceptor <=> 2-Methylprop-2-enoyl-CoA + Reduced acceptor (R02661, EC 1.3.8.7). Catalysed by acyl-CoA dehydrogenase: LPW13_02335, LPW13_09270.
2-Methylprop-2-enoyl-CoA => (S)-3-Hydroxyisobutyryl-CoA. 2-Methylprop-2-enoyl-CoA + H2O <=> (S)-3-Hydroxyisobutyryl-CoA (R04224, EC 4.2.1.17). Catalysed by 3-hydroxyacyl-CoA dehydrogenase / enoyl-CoA hydratase / 3-hydroxybutyryl-CoA epimerase / enoyl-CoA isomerase: fadB.
(S)-3-Hydroxyisobutyrate <=> (S)-Methylmalonate semialdehyde. (S)-3-Hydroxyisobutyrate + NAD+ <=> (S)-Methylmalonate semialdehyde + NADH + H+ (R05066, EC 1.1.1.31). Catalysed by 3-hydroxyisobutyrate dehydrogenase: mmsB (LPW13_00445).
(S)-Methylmalonate semialdehyde => Methylmalonate. (S)-Methylmalonate semialdehyde + NAD+ + H2O <=> Methylmalonate + NADH + H+ (R03869, EC 1.2.1.3). Catalysed by aldehyde dehydrogenase (NAD+): LPW13_04665.
3-Methylcrotonyl-CoA <=> 3-Hydroxyisovaleryl-CoA. 3-Hydroxyisovaleryl-CoA <=> 3-Methylcrotonyl-CoA + H2O (R04137, EC 4.2.1.17). Catalysed by 3-hydroxyacyl-CoA dehydrogenase / enoyl-CoA hydratase / 3-hydroxybutyryl-CoA epimerase / enoyl-CoA isomerase: fadB.
Acetoacetate => Acetoacetyl-CoA. ATP + Acetoacetate + CoA <=> AMP + Diphosphate + Acetoacetyl-CoA (R01357, EC 6.2.1.16). Catalysed by acetoacetyl-CoA synthetase: LPW13_03680.
L-Valine <=> 3-Methyl-2-oxobutanoic acid. L-Valine + 2-Oxoglutarate <=> 3-Methyl-2-oxobutanoic acid + L-Glutamate (R01214, EC 2.6.1.42). Catalysed by branched-chain amino acid aminotransferase: LPW13_11355, LPW13_18045.
L-Valine <=> 3-Methyl-2-oxobutanoic acid. L-Valine + H2O + NAD+ <=> 3-Methyl-2-oxobutanoic acid + Ammonia + NADH + H+ (R01434, EC 1.4.1.9). Catalysed by leucine dehydrogenase: LPW13_05400.
2-Methyl-3-oxopropanoate => Propanoyl-CoA. 2-Methyl-3-oxopropanoate + CoA + NAD+ <=> Propanoyl-CoA + CO2 + NADH + H+ (R00922, EC 1.2.1.27). Catalysed by malonate-semialdehyde dehydrogenase (acetylating) / methylmalonate-semialdehyde dehydrogenase: LPW13_13905.
L-Isoleucine <=> (S)-3-Methyl-2-oxopentanoic acid. L-Isoleucine + 2-Oxoglutarate <=> (S)-3-Methyl-2-oxopentanoic acid + L-Glutamate (R02199, EC 2.6.1.42). Catalysed by branched-chain amino acid aminotransferase: LPW13_11355, LPW13_18045.
L-3-Aminoisobutanoate <=> (S)-Methylmalonate semialdehyde. L-Alanine + (S)-Methylmalonate semialdehyde <=> Pyruvate + L-3-Aminoisobutanoate (R04187, EC 2.6.1.18). Catalysed by beta-alanine--pyruvate transaminase: LPW13_13900, LPW13_17375.

## Compounds on the reference map, across all species
Acetyl-CoA; Thiamin diphosphate; Succinyl-CoA; Propanoyl-CoA; L-Leucine; 3-Methyl-2-oxobutanoic acid; Acetoacetate; L-Valine; 4-Methyl-2-oxopentanoate; Acetoacetyl-CoA; 2-Methyl-3-oxopropanoate; (S)-3-Hydroxy-3-methylglutaryl-CoA; L-Isoleucine; 2-Methylpropanoyl-CoA; (S)-3-Methyl-2-oxopentanoic acid; (S)-Methylmalonyl-CoA; (R)-3-Amino-2-methylpropanoate; (R)-Methylmalonyl-CoA; Methylmalonate; 3-Methylbutanoyl-CoA; 3-Methylcrotonyl-CoA; 3-Methylglutaconyl-CoA; L-3-Aminoisobutanoate; 2-Methylacetoacetyl-CoA; 2-Methylbut-2-enoyl-CoA; 2-Methylprop-2-enoyl-CoA; (2S,3S)-3-Hydroxy-2-methylbutanoyl-CoA; Branched chain fatty acid; 3-Hydroxyisovaleryl-CoA; (S)-3-Hydroxyisobutyryl-CoA; (S)-3-Hydroxyisobutyrate; (S)-Methylmalonate semialdehyde; Enzyme N6-(lipoyl)lysine; Enzyme N6-(dihydrolipoyl)lysine; 3-Methyl-1-hydroxybutyl-ThPP; [Dihydrolipoyllysine-residue (2-methylpropanoyl)transferase] S-(3-methylbutanoyl)dihydrolipoyllysine; 2-Methyl-1-hydroxypropyl-ThPP; [Dihydrolipoyllysine-residue (2-methylpropanoyl)transferase] S-(2-methylpropanoyl)dihydrolipoyllysine; 2-Methyl-1-hydroxybutyl-ThPP; [Dihydrolipoyllysine-residue (2-methylpropanoyl)transferase] S-(2-methylbutanoyl)dihydrolipoyllysine; (S)-2-Methylbutanoyl-CoA; 3-Hydroxyisovalerate

Name of this pathway: Valine, leucine and isoleucine degradation - Microbulbifer celer
KEGG pathway mcel00280
Class: Metabolism > Amino acid metabolism

## Modules complete in this genome
Leucine degradation, leucine => acetoacetate + acetyl-CoA (M00036)

## Related pathways
Citrate cycle (TCA cycle); Pyrimidine metabolism; Valine, leucine and isoleucine biosynthesis; Propanoate metabolism; Terpenoid backbone biosynthesis
